Pentose phosphate pathway in Verrucomicrobia bacterium IMCC26134

Genome GCA_000972765.1 (Verrucomicrobiota); 7 of 8 orthologous groups present.

- Zwf, Glucose-6-phosphate dehydrogenase (COG0364; EC 1.1.1.49): IMCC26134_09595 (AKC82968.1, 512 aa)
- Pgl, 6-phosphogluconolactonase (COG0363; EC 3.1.1.31): IMCC26134_09585 (AKC82966.1, 243 aa)
- Gnd, 6-phosphogluconate dehydrogenase (COG0362; EC 1.1.1.44): IMCC26134_13295 (AKC83506.1, 502 aa)
- Rpe, Ribulose-5-phosphate 3-epimerase (COG0036; EC 5.1.3.1): IMCC26134_05630 (AKC82387.1, 219 aa)
- RpiB, Ribose 5-phosphate isomerase B (COG0698; EC 5.3.1.6): IMCC26134_03430 (AKC82067.1, 147 aa)
- TktA, Transketolase (COG0021; EC 2.2.1.1): IMCC26134_03910 (AKC82139.1, 661 aa)
- TalB, Transaldolase (COG0176; EC 2.2.1.2): IMCC26134_01415 (AKC83835.1, 315 aa)
Not found in this genome: RpiA (COG0120)
